Organism: Entomospira culicis BR151, genome GCF_028748145.1 (Spirochaetota); 2 of 14 orthologous groups of one pathway present.

- GlnS, Glutamyl-tRNA synthetase (COG0008; EC 6.1.1.17): PVA46_RS04485 (WP_167695560.1, 501 aa)
- HemN, Coproporphyrinogen III oxidase, SAM-dependent (COG0635; EC 1.3.98.3): PVA46_RS06350 (WP_167695910.1, 387 aa)
Not found in this genome: HemA (COG0373), HemL (COG0001), HemB (COG0113), HemC (COG0181), HemD (COG1587), HemE (COG0407), HemF (COG0408), FldA (COG0716), HemY (COG1232), HemJ (COG1981), HemH (COG0276), CysG2 (COG1648)

Pathway or system: Heme biosynthesis.
